Organism: Raphanus sativus
Source: PlantRegMap (part 2 of 2)
Method: promoter motif matches that lie in conserved elements or pass the FunTFBS conservation filter

Targets with a motif in a conserved element, continued:
Rsa1.0_00201.1_g00009.1, Rsa1.0_01241.1_g00001.1, Rsa1.0_00945.1_g00006.1, Rsa1.0_00092.1_g00008.1, Rsa1.0_00115.1_g00010.1, Rsa1.0_01472.1_g00002.1, Rsa1.0_01512.1_g00002.1, Rsa1.0_03280.1_g00005.1, Rsa1.0_00679.1_g00004.1, Rsa1.0_00123.1_g00057.1, Rsa1.0_01853.1_g00003.1, Rsa1.0_02452.1_g00004.1, Rsa1.0_00947.1_g00003.1, Rsa1.0_00697.1_g00005.1, Rsa1.0_02365.1_g00002.1, Rsa1.0_00820.1_g00007.1, Rsa1.0_00167.1_g00004.1, Rsa1.0_01926.1_g00004.1, Rsa1.0_00297.1_g00011.1, Rsa1.0_00035.1_g00002.1, Rsa1.0_01043.1_g00003.1, Rsa1.0_01046.1_g00005.1, Rsa1.0_03950.1_g00001.1, Rsa1.0_01441.1_g00005.1, Rsa1.0_00642.1_g00017.1,
Rsa1.0_03968.1_g00005.1, Rsa1.0_01184.1_g00004.1, Rsa1.0_01034.1_g00005.1, Rsa1.0_00425.1_g00008.1, Rsa1.0_00556.1_g00012.1, Rsa1.0_00194.1_g00003.1, Rsa1.0_00045.1_g00005.1, Rsa1.0_00990.1_g00007.1, Rsa1.0_00576.1_g00015.1, Rsa1.0_00087.1_g00025.1, Rsa1.0_00658.1_g00004.1, Rsa1.0_03158.1_g00003.1, Rsa1.0_00673.1_g00012.1, Rsa1.0_00121.1_g00022.1, Rsa1.0_04894.1_g00003.1, Rsa1.0_00899.1_g00007.1, Rsa1.0_00034.1_g00011.1, Rsa1.0_00734.1_g00013.1, Rsa1.0_00175.1_g00026.1, Rsa1.0_01719.1_g00003.1, Rsa1.0_00305.1_g00004.1, Rsa1.0_05217.1_g00003.1, Rsa1.0_01335.1_g00005.1, Rsa1.0_01602.1_g00007.1, Rsa1.0_02041.1_g00008.1,
Rsa1.0_00085.1_g00009.1, Rsa1.0_00482.1_g00013.1, Rsa1.0_01492.1_g00008.1, Rsa1.0_00087.1_g00093.1, Rsa1.0_00052.1_g00025.1, Rsa1.0_02601.1_g00001.1, Rsa1.0_00221.1_g00009.1, Rsa1.0_02852.1_g00004.1, Rsa1.0_00033.1_g00038.1, Rsa1.0_01782.1_g00010.1, Rsa1.0_00087.1_g00068.1, Rsa1.0_00476.1_g00024.1, Rsa1.0_03834.1_g00004.1, Rsa1.0_02922.1_g00001.1, Rsa1.0_01895.1_g00004.1, Rsa1.0_00923.1_g00008.1, Rsa1.0_02068.1_g00009.1, Rsa1.0_00891.1_g00009.1, Rsa1.0_02196.1_g00005.1, Rsa1.0_06662.1_g00003.1, Rsa1.0_00053.1_g00042.1, Rsa1.0_00073.1_g00014.1, Rsa1.0_02536.1_g00003.1, Rsa1.0_00357.1_g00011.1, Rsa1.0_02346.1_g00004.1,
Rsa1.0_00980.1_g00003.1, Rsa1.0_00427.1_g00027.1, Rsa1.0_00247.1_g00013.1, Rsa1.0_03892.1_g00002.1, Rsa1.0_00107.1_g00060.1, Rsa1.0_02099.1_g00003.1, Rsa1.0_00925.1_g00007.1, Rsa1.0_00013.1_g00031.1, Rsa1.0_00910.1_g00014.1, Rsa1.0_00937.1_g00001.1, Rsa1.0_03741.1_g00003.1, Rsa1.0_01051.1_g00002.1, Rsa1.0_00100.1_g00033.1, Rsa1.0_00056.1_g00022.1, Rsa1.0_02224.1_g00002.1, Rsa1.0_02851.1_g00004.1, Rsa1.0_00149.1_g00002.1, Rsa1.0_00235.1_g00020.1, Rsa1.0_00030.1_g00030.1, Rsa1.0_01966.1_g00009.1, Rsa1.0_04220.1_g00002.1, Rsa1.0_00400.1_g00010.1, Rsa1.0_00509.1_g00001.1, Rsa1.0_00416.1_g00020.1, Rsa1.0_01525.1_g00001.1,
Rsa1.0_00964.1_g00012.1, Rsa1.0_00914.1_g00012.1, Rsa1.0_01009.1_g00010.1, Rsa1.0_06109.1_g00001.1, Rsa1.0_04319.1_g00002.1, Rsa1.0_00880.1_g00011.1, Rsa1.0_00460.1_g00023.1, Rsa1.0_01763.1_g00001.1, Rsa1.0_01462.1_g00007.1, Rsa1.0_03860.1_g00004.1, Rsa1.0_00033.1_g00007.1, Rsa1.0_00823.1_g00002.1, Rsa1.0_00948.1_g00006.1, Rsa1.0_00307.1_g00014.1, Rsa1.0_00085.1_g00004.1, Rsa1.0_03368.1_g00004.1, Rsa1.0_00058.1_g00026.1, Rsa1.0_00006.1_g00062.1, Rsa1.0_00044.1_g00013.1, Rsa1.0_01656.1_g00005.1, Rsa1.0_00358.1_g00015.1, Rsa1.0_00880.1_g00012.1, Rsa1.0_01476.1_g00013.1, Rsa1.0_03569.1_g00002.1, Rsa1.0_00270.1_g00004.1,
Rsa1.0_00826.1_g00015.1, Rsa1.0_01183.1_g00005.1, Rsa1.0_01047.1_g00007.1, Rsa1.0_00348.1_g00001.1, Rsa1.0_00167.1_g00016.1, Rsa1.0_01541.1_g00002.1, Rsa1.0_00123.1_g00058.1, Rsa1.0_00107.1_g00054.1, Rsa1.0_02505.1_g00007.1, Rsa1.0_01349.1_g00004.1, Rsa1.0_00385.1_g00005.1, Rsa1.0_05189.1_g00003.1, Rsa1.0_00018.1_g00069.1, Rsa1.0_03904.1_g00001.1, Rsa1.0_02180.1_g00003.1, Rsa1.0_02236.1_g00004.1, Rsa1.0_00152.1_g00021.1, Rsa1.0_00358.1_g00006.1, Rsa1.0_00657.1_g00013.1, Rsa1.0_00019.1_g00027.1, Rsa1.0_00690.1_g00002.1, Rsa1.0_00039.1_g00036.1, Rsa1.0_01745.1_g00001.1, Rsa1.0_03279.1_g00001.1, Rsa1.0_02379.1_g00005.1,
Rsa1.0_00031.1_g00014.1, Rsa1.0_00860.1_g00009.1, Rsa1.0_03984.1_g00003.1, Rsa1.0_01865.1_g00008.1, Rsa1.0_06668.1_g00002.1, Rsa1.0_02648.1_g00004.1, Rsa1.0_02043.1_g00006.1, Rsa1.0_00509.1_g00008.1, Rsa1.0_00866.1_g00002.1, Rsa1.0_00198.1_g00039.1, Rsa1.0_00153.1_g00023.1, Rsa1.0_00762.1_g00008.1, Rsa1.0_01380.1_g00005.1, Rsa1.0_02325.1_g00004.1, Rsa1.0_03547.1_g00005.1, Rsa1.0_01531.1_g00008.1, Rsa1.0_02000.1_g00003.1, Rsa1.0_02405.1_g00005.1, Rsa1.0_02544.1_g00008.1, Rsa1.0_00636.1_g00018.1, Rsa1.0_00697.1_g00015.1, Rsa1.0_01505.1_g00001.1, Rsa1.0_04242.1_g00002.1, Rsa1.0_00055.1_g00067.1, Rsa1.0_00657.1_g00006.1,
Rsa1.0_03664.1_g00005.1, Rsa1.0_00720.1_g00017.1, Rsa1.0_00580.1_g00009.1, Rsa1.0_00733.1_g00008.1, Rsa1.0_01729.1_g00003.1, Rsa1.0_01112.1_g00002.1, Rsa1.0_00055.1_g00011.1, Rsa1.0_00458.1_g00012.1, Rsa1.0_04859.1_g00003.1, Rsa1.0_03381.1_g00004.1, Rsa1.0_01966.1_g00008.1, Rsa1.0_00200.1_g00014.1, Rsa1.0_01084.1_g00001.1, Rsa1.0_04314.1_g00001.1, Rsa1.0_00877.1_g00005.1, Rsa1.0_00033.1_g00004.1, Rsa1.0_00049.1_g00017.1, Rsa1.0_00057.1_g00018.1, Rsa1.0_00343.1_g00012.1, Rsa1.0_00454.1_g00008.1, Rsa1.0_03487.1_g00006.1, Rsa1.0_00301.1_g00023.1, Rsa1.0_02020.1_g00024.1, Rsa1.0_00228.1_g00017.1, Rsa1.0_06803.1_g00002.1,
Rsa1.0_04862.1_g00001.1, Rsa1.0_00673.1_g00006.1, Rsa1.0_04033.1_g00003.1, Rsa1.0_00727.1_g00006.1, Rsa1.0_03315.1_g00002.1, Rsa1.0_05019.1_g00002.1, Rsa1.0_00351.1_g00011.1, Rsa1.0_02020.1_g00019.1, Rsa1.0_00205.1_g00023.1, Rsa1.0_00305.1_g00005.1, Rsa1.0_00165.1_g00006.1, Rsa1.0_06681.1_g00002.1, Rsa1.0_00087.1_g00027.1, Rsa1.0_03127.1_g00004.1, Rsa1.0_00779.1_g00003.1, Rsa1.0_00628.1_g00025.1, Rsa1.0_06522.1_g00002.1, Rsa1.0_01997.1_g00013.1, Rsa1.0_05230.1_g00001.1, Rsa1.0_00116.1_g00003.1, Rsa1.0_01315.1_g00007.1, Rsa1.0_00038.1_g00034.1, Rsa1.0_01166.1_g00005.1, Rsa1.0_00525.1_g00003.1, Rsa1.0_01001.1_g00003.1,
Rsa1.0_00778.1_g00012.1, Rsa1.0_00143.1_g00006.1, Rsa1.0_00706.1_g00020.1, Rsa1.0_00546.1_g00022.1, Rsa1.0_00538.1_g00017.1, Rsa1.0_00001.1_g00069.1, Rsa1.0_00372.1_g00015.1, Rsa1.0_00040.1_g00020.1, Rsa1.0_00031.1_g00019.1, Rsa1.0_01442.1_g00004.1, Rsa1.0_00056.1_g00013.1, Rsa1.0_06019.1_g00001.1, Rsa1.0_00294.1_g00017.1, Rsa1.0_00043.1_g00034.1, Rsa1.0_00096.1_g00035.1, Rsa1.0_01466.1_g00002.1, Rsa1.0_00838.1_g00008.1, Rsa1.0_03100.1_g00002.1, Rsa1.0_00426.1_g00014.1, Rsa1.0_06408.1_g00002.1, Rsa1.0_00010.1_g00019.1, Rsa1.0_03138.1_g00005.1, Rsa1.0_05051.1_g00002.1, Rsa1.0_00017.1_g00036.1, Rsa1.0_00732.1_g00014.1,
Rsa1.0_00163.1_g00017.1, Rsa1.0_00194.1_g00008.1, Rsa1.0_00269.1_g00044.1, Rsa1.0_00849.1_g00010.1, Rsa1.0_00293.1_g00018.1, Rsa1.0_00682.1_g00008.1, Rsa1.0_00247.1_g00018.1, Rsa1.0_02855.1_g00004.1, Rsa1.0_03359.1_g00001.1, Rsa1.0_00743.1_g00010.1, Rsa1.0_00910.1_g00009.1, Rsa1.0_00646.1_g00004.1, Rsa1.0_00689.1_g00006.1, Rsa1.0_02008.1_g00008.1, Rsa1.0_02401.1_g00007.1, Rsa1.0_01920.1_g00011.1, Rsa1.0_05043.1_g00002.1, Rsa1.0_03350.1_g00003.1, Rsa1.0_00506.1_g00003.1, Rsa1.0_02643.1_g00001.1, Rsa1.0_00688.1_g00013.1, Rsa1.0_00787.1_g00001.1, Rsa1.0_01485.1_g00008.1, Rsa1.0_01945.1_g00009.1, Rsa1.0_00218.1_g00025.1,
Rsa1.0_03774.1_g00005.1, Rsa1.0_02528.1_g00005.1, Rsa1.0_03554.1_g00003.1, Rsa1.0_00898.1_g00013.1, Rsa1.0_00550.1_g00014.1, Rsa1.0_02185.1_g00003.1, Rsa1.0_04027.1_g00002.1, Rsa1.0_06952.1_g00001.1, Rsa1.0_02116.1_g00003.1, Rsa1.0_00457.1_g00036.1, Rsa1.0_00163.1_g00016.1, Rsa1.0_06168.1_g00001.1, Rsa1.0_06175.1_g00001.1, Rsa1.0_02160.1_g00002.1, Rsa1.0_05015.1_g00001.1, Rsa1.0_04859.1_g00002.1, Rsa1.0_00176.1_g00015.1, Rsa1.0_00176.1_g00025.1, Rsa1.0_00024.1_g00023.1, Rsa1.0_03953.1_g00003.1, Rsa1.0_00168.1_g00008.1, Rsa1.0_01488.1_g00007.1, Rsa1.0_03502.1_g00005.1, Rsa1.0_00898.1_g00015.1, Rsa1.0_01704.1_g00002.1,
Rsa1.0_00067.1_g00029.1, Rsa1.0_00284.1_g00027.1, Rsa1.0_03113.1_g00003.1, Rsa1.0_03521.1_g00009.1, Rsa1.0_04310.1_g00004.1, Rsa1.0_00374.1_g00022.1, Rsa1.0_00047.1_g00027.1, Rsa1.0_04967.1_g00004.1, Rsa1.0_00179.1_g00017.1, Rsa1.0_03849.1_g00002.1, Rsa1.0_03521.1_g00008.1, Rsa1.0_00923.1_g00019.1, Rsa1.0_00896.1_g00001.1, Rsa1.0_03279.1_g00004.1, Rsa1.0_01313.1_g00002.1, Rsa1.0_00925.1_g00012.1, Rsa1.0_00263.1_g00020.1, Rsa1.0_00055.1_g00023.1, Rsa1.0_02340.1_g00007.1, Rsa1.0_05669.1_g00001.1, Rsa1.0_00689.1_g00002.1, Rsa1.0_06113.1_g00002.1, Rsa1.0_06021.1_g00001.1, Rsa1.0_00178.1_g00007.1, Rsa1.0_01387.1_g00002.1,
Rsa1.0_00030.1_g00013.1, Rsa1.0_02212.1_g00010.1, Rsa1.0_01207.1_g00005.1, Rsa1.0_00719.1_g00002.1, Rsa1.0_03444.1_g00003.1, Rsa1.0_04107.1_g00001.1, Rsa1.0_03532.1_g00001.1, Rsa1.0_00092.1_g00034.1, Rsa1.0_00078.1_g00008.1, Rsa1.0_01693.1_g00002.1, Rsa1.0_00007.1_g00029.1, Rsa1.0_00104.1_g00036.1, Rsa1.0_00005.1_g00015.1, Rsa1.0_01806.1_g00007.1, Rsa1.0_00151.1_g00002.1, Rsa1.0_00933.1_g00004.1, Rsa1.0_01992.1_g00004.1, Rsa1.0_00178.1_g00012.1, Rsa1.0_00052.1_g00003.1, Rsa1.0_04169.1_g00001.1, Rsa1.0_00313.1_g00003.1, Rsa1.0_00168.1_g00019.1, Rsa1.0_00101.1_g00050.1, Rsa1.0_01827.1_g00007.1, Rsa1.0_03774.1_g00004.1,
Rsa1.0_01696.1_g00016.1, Rsa1.0_00095.1_g00008.1, Rsa1.0_03606.1_g00002.1, Rsa1.0_04203.1_g00006.1, Rsa1.0_01908.1_g00005.1, Rsa1.0_02204.1_g00002.1, Rsa1.0_00108.1_g00078.1, Rsa1.0_00833.1_g00001.1, Rsa1.0_03572.1_g00005.1, Rsa1.0_00218.1_g00034.1, Rsa1.0_00708.1_g00003.1, Rsa1.0_00758.1_g00004.1, Rsa1.0_06402.1_g00001.1, Rsa1.0_06549.1_g00001.1, Rsa1.0_00466.1_g00011.1, Rsa1.0_02896.1_g00005.1, Rsa1.0_06021.1_g00002.1, Rsa1.0_00542.1_g00007.1, Rsa1.0_01197.1_g00007.1, Rsa1.0_00204.1_g00016.1, Rsa1.0_01235.1_g00005.1, Rsa1.0_00722.1_g00002.1, Rsa1.0_01151.1_g00008.1, Rsa1.0_03410.1_g00004.1, Rsa1.0_02343.1_g00001.1,
Rsa1.0_03900.1_g00002.1, Rsa1.0_00161.1_g00036.1, Rsa1.0_01838.1_g00007.1, Rsa1.0_00826.1_g00014.1, Rsa1.0_00629.1_g00011.1, Rsa1.0_04275.1_g00005.1, Rsa1.0_00030.1_g00031.1, Rsa1.0_00020.1_g00018.1, Rsa1.0_01007.1_g00005.1, Rsa1.0_00161.1_g00010.1, Rsa1.0_00642.1_g00018.1, Rsa1.0_05354.1_g00001.1, Rsa1.0_00016.1_g00077.1, Rsa1.0_00910.1_g00008.1, Rsa1.0_00017.1_g00002.1, Rsa1.0_00394.1_g00023.1, Rsa1.0_02715.1_g00007.1, Rsa1.0_04010.1_g00001.1, Rsa1.0_00198.1_g00021.1, Rsa1.0_00016.1_g00097.1, Rsa1.0_00955.1_g00006.1, Rsa1.0_01311.1_g00006.1, Rsa1.0_00401.1_g00003.1, Rsa1.0_00645.1_g00019.1, Rsa1.0_00654.1_g00007.1,
Rsa1.0_04833.1_g00005.1, Rsa1.0_00326.1_g00017.1, Rsa1.0_00785.1_g00010.1, Rsa1.0_02625.1_g00001.1, Rsa1.0_00627.1_g00008.1, Rsa1.0_02949.1_g00006.1, Rsa1.0_00108.1_g00052.1, Rsa1.0_06604.1_g00003.1, Rsa1.0_00650.1_g00005.1, Rsa1.0_00778.1_g00014.1, Rsa1.0_00050.1_g00007.1, Rsa1.0_02667.1_g00003.1, Rsa1.0_00961.1_g00006.1, Rsa1.0_02910.1_g00005.1, Rsa1.0_00016.1_g00052.1, Rsa1.0_00469.1_g00008.1, Rsa1.0_05947.1_g00005.1, Rsa1.0_00047.1_g00003.1, Rsa1.0_01587.1_g00006.1, Rsa1.0_00930.1_g00004.1, Rsa1.0_00163.1_g00013.1, Rsa1.0_05123.1_g00003.1, Rsa1.0_04941.1_g00004.1, Rsa1.0_04849.1_g00004.1, Rsa1.0_00341.1_g00022.1,
Rsa1.0_03574.1_g00004.1, Rsa1.0_03477.1_g00003.1, Rsa1.0_03193.1_g00001.1, Rsa1.0_00507.1_g00008.1, Rsa1.0_00470.1_g00019.1, Rsa1.0_00017.1_g00138.1, Rsa1.0_01889.1_g00005.1, Rsa1.0_00653.1_g00004.1, Rsa1.0_01026.1_g00009.1, Rsa1.0_00002.1_g00011.1, Rsa1.0_00278.1_g00016.1, Rsa1.0_03138.1_g00004.1, Rsa1.0_06168.1_g00003.1, Rsa1.0_02204.1_g00004.1, Rsa1.0_05108.1_g00002.1, Rsa1.0_00281.1_g00017.1, Rsa1.0_04266.1_g00002.1, Rsa1.0_00009.1_g00016.1, Rsa1.0_00051.1_g00022.1, Rsa1.0_00891.1_g00002.1, Rsa1.0_00380.1_g00006.1, Rsa1.0_07008.1_g00001.1, Rsa1.0_00012.1_g00035.1, Rsa1.0_02220.1_g00004.1, Rsa1.0_00796.1_g00013.1,
Rsa1.0_01964.1_g00001.1, Rsa1.0_02291.1_g00003.1, Rsa1.0_00142.1_g00021.1, Rsa1.0_00284.1_g00025.1, Rsa1.0_03434.1_g00006.1, Rsa1.0_00753.1_g00006.1, Rsa1.0_00122.1_g00010.1, Rsa1.0_03780.1_g00001.1, Rsa1.0_00110.1_g00024.1, Rsa1.0_00530.1_g00003.1, Rsa1.0_00832.1_g00005.1, Rsa1.0_01469.1_g00010.1, Rsa1.0_00960.1_g00001.1, Rsa1.0_05875.1_g00003.1, Rsa1.0_00525.1_g00016.1, Rsa1.0_00551.1_g00007.1, Rsa1.0_00123.1_g00042.1, Rsa1.0_00926.1_g00017.1, Rsa1.0_03464.1_g00002.1, Rsa1.0_02812.1_g00004.1, Rsa1.0_00017.1_g00049.1, Rsa1.0_04402.1_g00001.1, Rsa1.0_03316.1_g00002.1, Rsa1.0_01749.1_g00002.1, Rsa1.0_01113.1_g00001.1,
Rsa1.0_05893.1_g00003.1, Rsa1.0_00129.1_g00023.1, Rsa1.0_01047.1_g00001.1, Rsa1.0_04983.1_g00001.1, Rsa1.0_00082.1_g00001.1, Rsa1.0_02043.1_g00012.1, Rsa1.0_01355.1_g00008.1, Rsa1.0_05494.1_g00004.1, Rsa1.0_05984.1_g00002.1, Rsa1.0_00524.1_g00024.1, Rsa1.0_03524.1_g00004.1, Rsa1.0_00665.1_g00012.1, Rsa1.0_00569.1_g00007.1, Rsa1.0_00159.1_g00015.1, Rsa1.0_00026.1_g00056.1, Rsa1.0_03900.1_g00001.1, Rsa1.0_00064.1_g00054.1, Rsa1.0_06166.1_g00001.1, Rsa1.0_00087.1_g00107.1, Rsa1.0_04744.1_g00002.1, Rsa1.0_04140.1_g00002.1, Rsa1.0_00065.1_g00026.1, Rsa1.0_01512.1_g00007.1, Rsa1.0_03890.1_g00007.1, Rsa1.0_03165.1_g00004.1,
Rsa1.0_02244.1_g00004.1, Rsa1.0_00161.1_g00022.1, Rsa1.0_00269.1_g00009.1, Rsa1.0_03844.1_g00002.1, Rsa1.0_00290.1_g00010.1, Rsa1.0_00576.1_g00007.1, Rsa1.0_01086.1_g00001.1, Rsa1.0_06807.1_g00002.1, Rsa1.0_00385.1_g00017.1, Rsa1.0_00211.1_g00028.1, Rsa1.0_00273.1_g00009.1, Rsa1.0_01958.1_g00012.1, Rsa1.0_00876.1_g00008.1, Rsa1.0_01092.1_g00002.1, Rsa1.0_01806.1_g00003.1, Rsa1.0_06887.1_g00001.1, Rsa1.0_06904.1_g00001.1, Rsa1.0_01285.1_g00015.1, Rsa1.0_00020.1_g00019.1, Rsa1.0_01827.1_g00005.1, Rsa1.0_01593.1_g00006.1, Rsa1.0_00030.1_g00014.1, Rsa1.0_00837.1_g00002.1, Rsa1.0_00002.1_g00100.1, Rsa1.0_00204.1_g00013.1,
Rsa1.0_00210.1_g00006.1, Rsa1.0_04266.1_g00001.1, Rsa1.0_02517.1_g00004.1, Rsa1.0_00384.1_g00018.1, Rsa1.0_01390.1_g00004.1, Rsa1.0_00807.1_g00006.1, Rsa1.0_02808.1_g00003.1, Rsa1.0_00518.1_g00014.1, Rsa1.0_00866.1_g00011.1, Rsa1.0_02036.1_g00003.1, Rsa1.0_00123.1_g00033.1, Rsa1.0_00079.1_g00035.1, Rsa1.0_01094.1_g00001.1, Rsa1.0_02081.1_g00001.1, Rsa1.0_01361.1_g00004.1, Rsa1.0_00339.1_g00039.1, Rsa1.0_00734.1_g00010.1, Rsa1.0_02532.1_g00003.1, Rsa1.0_06599.1_g00001.1, Rsa1.0_00220.1_g00012.1, Rsa1.0_00556.1_g00016.1, Rsa1.0_00001.1_g00022.1, Rsa1.0_06092.1_g00004.1, Rsa1.0_01097.1_g00009.1, Rsa1.0_00015.1_g00066.1,
Rsa1.0_00295.1_g00005.1, Rsa1.0_00321.1_g00013.1, Rsa1.0_00385.1_g00004.1, Rsa1.0_00513.1_g00015.1, Rsa1.0_00519.1_g00007.1, Rsa1.0_02666.1_g00005.1, Rsa1.0_05235.1_g00001.1, Rsa1.0_02426.1_g00002.1, Rsa1.0_02331.1_g00004.1, Rsa1.0_06368.1_g00001.1, Rsa1.0_00525.1_g00017.1, Rsa1.0_00019.1_g00066.1, Rsa1.0_00093.1_g00011.1, Rsa1.0_06047.1_g00004.1, Rsa1.0_01148.1_g00008.1, Rsa1.0_00087.1_g00104.1, Rsa1.0_02601.1_g00005.1, Rsa1.0_01143.1_g00007.1, Rsa1.0_00383.1_g00013.1, Rsa1.0_00577.1_g00024.1, Rsa1.0_00016.1_g00039.1, Rsa1.0_00389.1_g00018.1, Rsa1.0_00649.1_g00004.1, Rsa1.0_00223.1_g00021.1, Rsa1.0_03031.1_g00001.1,
Rsa1.0_01957.1_g00006.1, Rsa1.0_04944.1_g00001.1, Rsa1.0_01001.1_g00004.1, Rsa1.0_00346.1_g00010.1, Rsa1.0_01606.1_g00003.1, Rsa1.0_00165.1_g00007.1, Rsa1.0_01540.1_g00008.1, Rsa1.0_03842.1_g00003.1, Rsa1.0_03037.1_g00005.1, Rsa1.0_00097.1_g00033.1, Rsa1.0_00128.1_g00007.1, Rsa1.0_00207.1_g00010.1, Rsa1.0_00390.1_g00011.1, Rsa1.0_00407.1_g00002.1, Rsa1.0_00005.1_g00023.1, Rsa1.0_06509.1_g00001.1, Rsa1.0_00688.1_g00010.1, Rsa1.0_00354.1_g00011.1, Rsa1.0_00075.1_g00022.1, Rsa1.0_01450.1_g00012.1, Rsa1.0_02777.1_g00005.1, Rsa1.0_00002.1_g00069.1, Rsa1.0_00069.1_g00038.1, Rsa1.0_01883.1_g00002.1, Rsa1.0_06690.1_g00002.1,
Rsa1.0_00507.1_g00013.1, Rsa1.0_00429.1_g00001.1, Rsa1.0_00777.1_g00006.1, Rsa1.0_01352.1_g00001.1, Rsa1.0_03387.1_g00004.1, Rsa1.0_00163.1_g00023.1, Rsa1.0_00211.1_g00039.1, Rsa1.0_00058.1_g00007.1, Rsa1.0_00180.1_g00022.1, Rsa1.0_04379.1_g00003.1, Rsa1.0_00171.1_g00010.1, Rsa1.0_00216.1_g00005.1, Rsa1.0_00806.1_g00004.1, Rsa1.0_00817.1_g00014.1, Rsa1.0_03943.1_g00006.1, Rsa1.0_03275.1_g00006.1, Rsa1.0_00191.1_g00042.1, Rsa1.0_00785.1_g00011.1, Rsa1.0_01138.1_g00001.1, Rsa1.0_01340.1_g00007.1, Rsa1.0_00728.1_g00007.1, Rsa1.0_00978.1_g00005.1, Rsa1.0_02670.1_g00001.1, Rsa1.0_04079.1_g00005.1, Rsa1.0_01338.1_g00004.1,
Rsa1.0_05572.1_g00003.1, Rsa1.0_02064.1_g00006.1, Rsa1.0_02360.1_g00001.1, Rsa1.0_00456.1_g00009.1, Rsa1.0_00782.1_g00014.1, Rsa1.0_06214.1_g00002.1, Rsa1.0_00089.1_g00004.1, Rsa1.0_00156.1_g00008.1, Rsa1.0_05804.1_g00003.1, Rsa1.0_02020.1_g00014.1, Rsa1.0_02698.1_g00001.1, Rsa1.0_04651.1_g00002.1, Rsa1.0_03177.1_g00005.1, Rsa1.0_00359.1_g00003.1, Rsa1.0_00197.1_g00024.1, Rsa1.0_00657.1_g00012.1, Rsa1.0_00136.1_g00002.1, Rsa1.0_01144.1_g00004.1, Rsa1.0_02388.1_g00005.1, Rsa1.0_00134.1_g00019.1, Rsa1.0_00055.1_g00034.1, Rsa1.0_01923.1_g00001.1, Rsa1.0_01643.1_g00008.1, Rsa1.0_02213.1_g00004.1, Rsa1.0_06940.1_g00002.1,
Rsa1.0_01924.1_g00001.1, Rsa1.0_01086.1_g00005.1, Rsa1.0_01518.1_g00007.1, Rsa1.0_04369.1_g00004.1, Rsa1.0_03261.1_g00003.1, Rsa1.0_00108.1_g00057.1, Rsa1.0_00374.1_g00023.1, Rsa1.0_03862.1_g00001.1, Rsa1.0_00214.1_g00008.1, Rsa1.0_02028.1_g00007.1, Rsa1.0_00243.1_g00009.1, Rsa1.0_00034.1_g00014.1, Rsa1.0_00473.1_g00023.1, Rsa1.0_01173.1_g00007.1, Rsa1.0_02884.1_g00005.1, Rsa1.0_01602.1_g00008.1, Rsa1.0_05054.1_g00003.1, Rsa1.0_06677.1_g00004.1, Rsa1.0_00010.1_g00008.1, Rsa1.0_00019.1_g00009.1, Rsa1.0_01806.1_g00008.1, Rsa1.0_04648.1_g00001.1, Rsa1.0_00123.1_g00056.1, Rsa1.0_01422.1_g00009.1, Rsa1.0_00285.1_g00006.1,
Rsa1.0_02181.1_g00004.1, Rsa1.0_01434.1_g00007.1, Rsa1.0_04385.1_g00001.1, Rsa1.0_02516.1_g00001.1, Rsa1.0_00706.1_g00019.1, Rsa1.0_00039.1_g00049.1, Rsa1.0_04315.1_g00006.1, Rsa1.0_02092.1_g00004.1, Rsa1.0_01434.1_g00012.1, Rsa1.0_01509.1_g00001.1, Rsa1.0_04027.1_g00003.1, Rsa1.0_00525.1_g00002.1, Rsa1.0_01149.1_g00007.1, Rsa1.0_01600.1_g00002.1, Rsa1.0_03072.1_g00002.1, Rsa1.0_00201.1_g00036.1, Rsa1.0_00646.1_g00005.1, Rsa1.0_00890.1_g00018.1, Rsa1.0_00031.1_g00011.1, Rsa1.0_00020.1_g00032.1, Rsa1.0_00419.1_g00011.1, Rsa1.0_04786.1_g00002.1, Rsa1.0_00087.1_g00051.1, Rsa1.0_01786.1_g00012.1, Rsa1.0_00084.1_g00015.1,
Rsa1.0_00543.1_g00013.1, Rsa1.0_04223.1_g00004.1, Rsa1.0_00816.1_g00037.1, Rsa1.0_00237.1_g00002.1, Rsa1.0_00706.1_g00025.1, Rsa1.0_00088.1_g00030.1, Rsa1.0_05797.1_g00001.1, Rsa1.0_03686.1_g00003.1, Rsa1.0_05279.1_g00002.1, Rsa1.0_01422.1_g00004.1, Rsa1.0_01206.1_g00011.1, Rsa1.0_00037.1_g00004.1, Rsa1.0_00027.1_g00057.1, Rsa1.0_00037.1_g00002.1, Rsa1.0_01874.1_g00005.1, Rsa1.0_00632.1_g00023.1, Rsa1.0_00782.1_g00006.1, Rsa1.0_03420.1_g00002.1, Rsa1.0_00245.1_g00017.1, Rsa1.0_00541.1_g00006.1, Rsa1.0_03022.1_g00004.1, Rsa1.0_00625.1_g00004.1, Rsa1.0_00218.1_g00031.1, Rsa1.0_00092.1_g00068.1, Rsa1.0_02013.1_g00003.1,
Rsa1.0_04563.1_g00004.1, Rsa1.0_03738.1_g00001.1, Rsa1.0_04288.1_g00005.1, Rsa1.0_00010.1_g00004.1, Rsa1.0_00363.1_g00013.1, Rsa1.0_00542.1_g00006.1, Rsa1.0_00920.1_g00012.1, Rsa1.0_01976.1_g00005.1, Rsa1.0_02114.1_g00004.1, Rsa1.0_02268.1_g00002.1, Rsa1.0_00008.1_g00059.1, Rsa1.0_01278.1_g00008.1, Rsa1.0_01192.1_g00004.1, Rsa1.0_01061.1_g00009.1, Rsa1.0_00231.1_g00015.1, Rsa1.0_00179.1_g00015.1, Rsa1.0_00275.1_g00030.1, Rsa1.0_05217.1_g00002.1, Rsa1.0_01296.1_g00011.1, Rsa1.0_00116.1_g00023.1, Rsa1.0_00088.1_g00035.1, Rsa1.0_00033.1_g00008.1, Rsa1.0_00259.1_g00016.1, Rsa1.0_03007.1_g00005.1, Rsa1.0_02798.1_g00005.1,
Rsa1.0_00006.1_g00001.1, Rsa1.0_00012.1_g00008.1, Rsa1.0_00095.1_g00014.1, Rsa1.0_00025.1_g00003.1, Rsa1.0_04233.1_g00001.1, Rsa1.0_01439.1_g00001.1, Rsa1.0_00804.1_g00006.1, Rsa1.0_00006.1_g00063.1, Rsa1.0_00851.1_g00010.1, Rsa1.0_00006.1_g00054.1, Rsa1.0_01976.1_g00008.1, Rsa1.0_01521.1_g00015.1, Rsa1.0_02663.1_g00007.1, Rsa1.0_01336.1_g00009.1, Rsa1.0_00394.1_g00018.1, Rsa1.0_01484.1_g00008.1, Rsa1.0_00112.1_g00032.1, Rsa1.0_00873.1_g00006.1, Rsa1.0_00055.1_g00007.1, Rsa1.0_00708.1_g00004.1, Rsa1.0_02161.1_g00008.1, Rsa1.0_02931.1_g00001.1, Rsa1.0_02939.1_g00005.1, Rsa1.0_00350.1_g00006.1, Rsa1.0_01719.1_g00002.1,
Rsa1.0_02684.1_g00001.1, Rsa1.0_02053.1_g00007.1, Rsa1.0_00087.1_g00028.1, Rsa1.0_00655.1_g00015.1, Rsa1.0_01949.1_g00001.1, Rsa1.0_00273.1_g00007.1, Rsa1.0_00284.1_g00004.1, Rsa1.0_04097.1_g00002.1, Rsa1.0_02030.1_g00004.1, Rsa1.0_04249.1_g00002.1, Rsa1.0_01403.1_g00005.1, Rsa1.0_00127.1_g00033.1, Rsa1.0_00342.1_g00007.1, Rsa1.0_00566.1_g00016.1, Rsa1.0_01456.1_g00002.1, Rsa1.0_00268.1_g00012.1, Rsa1.0_00119.1_g00023.1, Rsa1.0_05979.1_g00002.1, Rsa1.0_04295.1_g00002.1, Rsa1.0_00675.1_g00010.1, Rsa1.0_00482.1_g00012.1, Rsa1.0_02648.1_g00008.1, Rsa1.0_00419.1_g00021.1, Rsa1.0_01789.1_g00003.1, Rsa1.0_00341.1_g00003.1,
Rsa1.0_01707.1_g00002.1, Rsa1.0_01046.1_g00011.1, Rsa1.0_02692.1_g00005.1, Rsa1.0_03290.1_g00008.1, Rsa1.0_00100.1_g00034.1, Rsa1.0_00741.1_g00003.1, Rsa1.0_01029.1_g00010.1, Rsa1.0_04470.1_g00002.1, Rsa1.0_00761.1_g00002.1, Rsa1.0_00526.1_g00011.1, Rsa1.0_00749.1_g00001.1, Rsa1.0_03574.1_g00003.1, Rsa1.0_00869.1_g00009.1, Rsa1.0_00852.1_g00005.1, Rsa1.0_00031.1_g00022.1, Rsa1.0_01044.1_g00002.1, Rsa1.0_04574.1_g00002.1, Rsa1.0_00139.1_g00016.1, Rsa1.0_00158.1_g00002.1, Rsa1.0_05410.1_g00002.1, Rsa1.0_01786.1_g00011.1, Rsa1.0_02213.1_g00003.1, Rsa1.0_04848.1_g00001.1, Rsa1.0_00653.1_g00005.1, Rsa1.0_00806.1_g00006.1,
Rsa1.0_01719.1_g00004.1, Rsa1.0_00551.1_g00006.1, Rsa1.0_01896.1_g00004.1, Rsa1.0_00491.1_g00014.1, Rsa1.0_00882.1_g00011.1, Rsa1.0_00250.1_g00021.1, Rsa1.0_00576.1_g00001.1, Rsa1.0_02043.1_g00009.1, Rsa1.0_01211.1_g00005.1, Rsa1.0_02209.1_g00005.1, Rsa1.0_01126.1_g00005.1, Rsa1.0_00707.1_g00027.1, Rsa1.0_00415.1_g00012.1, Rsa1.0_00246.1_g00023.1, Rsa1.0_00350.1_g00014.1, Rsa1.0_00427.1_g00012.1, Rsa1.0_00657.1_g00001.1, Rsa1.0_03953.1_g00001.1, Rsa1.0_00907.1_g00009.1, Rsa1.0_00127.1_g00022.1, Rsa1.0_03786.1_g00003.1, Rsa1.0_03176.1_g00004.1, Rsa1.0_01147.1_g00001.1, Rsa1.0_01281.1_g00010.1, Rsa1.0_00003.1_g00046.1,
Rsa1.0_00748.1_g00017.1, Rsa1.0_00627.1_g00005.1, Rsa1.0_00564.1_g00005.1, Rsa1.0_00332.1_g00009.1, Rsa1.0_00883.1_g00014.1, Rsa1.0_00369.1_g00018.1, Rsa1.0_04007.1_g00002.1, Rsa1.0_00715.1_g00011.1, Rsa1.0_02319.1_g00006.1, Rsa1.0_06545.1_g00003.1, Rsa1.0_00712.1_g00016.1, Rsa1.0_00015.1_g00058.1, Rsa1.0_00134.1_g00038.1, Rsa1.0_06569.1_g00001.1, Rsa1.0_02500.1_g00003.1, Rsa1.0_00087.1_g00085.1, Rsa1.0_01749.1_g00003.1, Rsa1.0_00321.1_g00014.1, Rsa1.0_00543.1_g00014.1, Rsa1.0_06609.1_g00001.1, Rsa1.0_04062.1_g00004.1, Rsa1.0_06253.1_g00001.1, Rsa1.0_00147.1_g00018.1, Rsa1.0_00822.1_g00010.1, Rsa1.0_00413.1_g00013.1,
Rsa1.0_01819.1_g00008.1, Rsa1.0_00017.1_g00023.1, Rsa1.0_03019.1_g00004.1, Rsa1.0_02798.1_g00002.1, Rsa1.0_02980.1_g00006.1, Rsa1.0_05545.1_g00002.1, Rsa1.0_02821.1_g00001.1, Rsa1.0_05081.1_g00002.1, Rsa1.0_00869.1_g00010.1, Rsa1.0_02101.1_g00005.1, Rsa1.0_02272.1_g00001.1, Rsa1.0_00604.1_g00009.1, Rsa1.0_01146.1_g00007.1, Rsa1.0_00122.1_g00027.1, Rsa1.0_00036.1_g00037.1, Rsa1.0_00198.1_g00031.1, Rsa1.0_03191.1_g00003.1, Rsa1.0_01581.1_g00011.1, Rsa1.0_01195.1_g00005.1, Rsa1.0_06701.1_g00001.1, Rsa1.0_05748.1_g00002.1, Rsa1.0_01720.1_g00005.1, Rsa1.0_02589.1_g00008.1, Rsa1.0_01579.1_g00005.1, Rsa1.0_00027.1_g00024.1,
Rsa1.0_02346.1_g00005.1, Rsa1.0_00570.1_g00002.1, Rsa1.0_02913.1_g00004.1, Rsa1.0_00330.1_g00012.1, Rsa1.0_01369.1_g00002.1, Rsa1.0_02316.1_g00003.1, Rsa1.0_06683.1_g00002.1, Rsa1.0_00150.1_g00019.1, Rsa1.0_03524.1_g00005.1, Rsa1.0_00025.1_g00009.1, Rsa1.0_00920.1_g00026.1, Rsa1.0_04005.1_g00005.1, Rsa1.0_00127.1_g00016.1, Rsa1.0_01769.1_g00006.1, Rsa1.0_00920.1_g00027.1, Rsa1.0_00687.1_g00008.1, Rsa1.0_03294.1_g00006.1, Rsa1.0_00088.1_g00026.1, Rsa1.0_02314.1_g00005.1, Rsa1.0_03190.1_g00004.1, Rsa1.0_04973.1_g00003.1, Rsa1.0_03188.1_g00003.1, Rsa1.0_01568.1_g00002.1, Rsa1.0_01969.1_g00005.1, Rsa1.0_00798.1_g00009.1,
Rsa1.0_01776.1_g00007.1, Rsa1.0_01648.1_g00007.1, Rsa1.0_06803.1_g00003.1, Rsa1.0_00386.1_g00001.1, Rsa1.0_00387.1_g00019.1, Rsa1.0_00204.1_g00015.1, Rsa1.0_02389.1_g00006.1, Rsa1.0_00280.1_g00027.1, Rsa1.0_05695.1_g00001.1, Rsa1.0_00366.1_g00006.1, Rsa1.0_04415.1_g00005.1, Rsa1.0_00128.1_g00011.1, Rsa1.0_00045.1_g00070.1, Rsa1.0_01234.1_g00008.1, Rsa1.0_02923.1_g00006.1, Rsa1.0_00071.1_g00021.1, Rsa1.0_01044.1_g00005.1, Rsa1.0_01234.1_g00009.1, Rsa1.0_00006.1_g00042.1, Rsa1.0_00017.1_g00116.1, Rsa1.0_00066.1_g00003.1, Rsa1.0_00191.1_g00006.1, Rsa1.0_01155.1_g00007.1, Rsa1.0_04107.1_g00002.1, Rsa1.0_00911.1_g00006.1,
Rsa1.0_00414.1_g00025.1, Rsa1.0_00009.1_g00015.1, Rsa1.0_00626.1_g00003.1, Rsa1.0_03280.1_g00001.1, Rsa1.0_04405.1_g00003.1, Rsa1.0_00642.1_g00006.1, Rsa1.0_00052.1_g00017.1, Rsa1.0_03561.1_g00002.1, Rsa1.0_00273.1_g00047.1, Rsa1.0_04422.1_g00004.1, Rsa1.0_02499.1_g00008.1, Rsa1.0_00087.1_g00026.1, Rsa1.0_03100.1_g00004.1, Rsa1.0_00917.1_g00006.1, Rsa1.0_02226.1_g00006.1, Rsa1.0_03585.1_g00001.1, Rsa1.0_01488.1_g00009.1, Rsa1.0_06288.1_g00001.1, Rsa1.0_00866.1_g00007.1, Rsa1.0_00727.1_g00003.1, Rsa1.0_00087.1_g00095.1, Rsa1.0_02020.1_g00015.1, Rsa1.0_01786.1_g00003.1, Rsa1.0_02527.1_g00003.1, Rsa1.0_00642.1_g00023.1,
Rsa1.0_05383.1_g00003.1, Rsa1.0_01182.1_g00014.1, Rsa1.0_06807.1_g00001.1, Rsa1.0_03634.1_g00009.1, Rsa1.0_00146.1_g00027.1, Rsa1.0_02360.1_g00007.1, Rsa1.0_00611.1_g00011.1, Rsa1.0_00336.1_g00005.1, Rsa1.0_00689.1_g00007.1, Rsa1.0_02027.1_g00003.1, Rsa1.0_00072.1_g00004.1, Rsa1.0_01833.1_g00002.1, Rsa1.0_00043.1_g00005.1, Rsa1.0_00097.1_g00028.1, Rsa1.0_00817.1_g00015.1, Rsa1.0_02340.1_g00008.1, Rsa1.0_00572.1_g00011.1, Rsa1.0_01449.1_g00007.1, Rsa1.0_01136.1_g00003.1, Rsa1.0_00332.1_g00012.1, Rsa1.0_04583.1_g00003.1, Rsa1.0_00166.1_g00021.1, Rsa1.0_01206.1_g00005.1, Rsa1.0_01281.1_g00003.1, Rsa1.0_00580.1_g00008.1,
Rsa1.0_01587.1_g00005.1, Rsa1.0_00942.1_g00002.1, Rsa1.0_04249.1_g00003.1, Rsa1.0_00107.1_g00059.1, Rsa1.0_00383.1_g00005.1, Rsa1.0_00458.1_g00004.1, Rsa1.0_00559.1_g00001.1, Rsa1.0_00081.1_g00026.1, Rsa1.0_00926.1_g00025.1, Rsa1.0_02596.1_g00004.1, Rsa1.0_03003.1_g00005.1, Rsa1.0_00291.1_g00012.1, Rsa1.0_06784.1_g00001.1, Rsa1.0_01591.1_g00015.1, Rsa1.0_04067.1_g00001.1, Rsa1.0_02107.1_g00008.1, Rsa1.0_02852.1_g00003.1, Rsa1.0_00067.1_g00013.1, Rsa1.0_00522.1_g00019.1, Rsa1.0_04428.1_g00005.1, Rsa1.0_03944.1_g00002.1, Rsa1.0_00357.1_g00002.1, Rsa1.0_04395.1_g00002.1, Rsa1.0_01553.1_g00002.1, Rsa1.0_02625.1_g00002.1,
Rsa1.0_04296.1_g00005.1, Rsa1.0_02128.1_g00007.1, Rsa1.0_00131.1_g00051.1, Rsa1.0_02601.1_g00003.1, Rsa1.0_00060.1_g00056.1, Rsa1.0_00025.1_g00004.1, Rsa1.0_01936.1_g00007.1, Rsa1.0_01409.1_g00009.1, Rsa1.0_01620.1_g00003.1, Rsa1.0_06389.1_g00001.1, Rsa1.0_00413.1_g00021.1, Rsa1.0_01034.1_g00011.1, Rsa1.0_03391.1_g00002.1, Rsa1.0_00064.1_g00019.1, Rsa1.0_02777.1_g00008.1, Rsa1.0_00896.1_g00003.1, Rsa1.0_01352.1_g00002.1, Rsa1.0_01338.1_g00001.1, Rsa1.0_00939.1_g00016.1, Rsa1.0_00627.1_g00004.1, Rsa1.0_00982.1_g00004.1, Rsa1.0_00457.1_g00007.1, Rsa1.0_00059.1_g00012.1, Rsa1.0_03649.1_g00001.1, Rsa1.0_00379.1_g00001.1,
Rsa1.0_00466.1_g00006.1, Rsa1.0_01104.1_g00007.1, Rsa1.0_00394.1_g00026.1, Rsa1.0_00048.1_g00003.1, Rsa1.0_00022.1_g00023.1, Rsa1.0_00582.1_g00007.1, Rsa1.0_00179.1_g00039.1, Rsa1.0_00047.1_g00024.1, Rsa1.0_01388.1_g00004.1, Rsa1.0_02388.1_g00002.1, Rsa1.0_04286.1_g00002.1, Rsa1.0_04065.1_g00005.1, Rsa1.0_01519.1_g00009.1, Rsa1.0_00053.1_g00017.1, Rsa1.0_00424.1_g00011.1, Rsa1.0_00935.1_g00005.1, Rsa1.0_02160.1_g00005.1, Rsa1.0_00341.1_g00039.1, Rsa1.0_01409.1_g00004.1, Rsa1.0_00425.1_g00003.1, Rsa1.0_02730.1_g00001.1

Regulon: Rsa1.0_01551.1_g00002.1 targets
